# O-Antigen nucleotide sugar biosynthesis - Anaerocolumna sedimenticola
KEGG pathway anr00541
Organism: Anaerocolumna sedimenticola (Prokaryotes > Bacteria > Clostridia > Anaerocolumna)
Projected from a reference pathway through KEGG orthologs, so not all of it need apply to this organism.
Class: Metabolism > Glycan biosynthesis and metabolism

## dTDP-L-Rha biosynthesis, Glc-1P => dTDP-L-Rha (module M00793, complete in this genome)
1. D-Glucose 1-phosphate => dTDP-glucose. dTTP + D-Glucose 1-phosphate <=> Diphosphate + dTDP-glucose (R02328, EC 2.7.7.24). Catalysed by glucose-1-phosphate thymidylyltransferase: rfbA (Ana3638_09490).
2. dTDP-glucose => dTDP-4-oxo-6-deoxy-D-glucose. dTDP-glucose <=> dTDP-4-oxo-6-deoxy-D-glucose + H2O (R06513, EC 4.2.1.46). Catalysed by dTDP-glucose 4,6-dehydratase: rfbB (Ana3638_09505), rfbB (Ana3638_16725).
3. dTDP-4-oxo-6-deoxy-D-glucose <=> dTDP-4-dehydro-beta-L-rhamnose (R06514, EC 5.1.3.13). Catalysed by dTDP-4-dehydrorhamnose 3,5-epimerase: rfbC (Ana3638_09495), rfbC (Ana3638_20755).
4. dTDP-4-dehydro-beta-L-rhamnose => dTDP-L-rhamnose. dTDP-L-rhamnose + NADP+ <=> dTDP-4-dehydro-beta-L-rhamnose + NADPH + H+ (R02777, EC 1.1.1.133). Catalysed by dTDP-4-dehydrorhamnose reductase: rfbD (Ana3638_09500).

## Further reactions
UDP-glucose => UDP-glucuronate. UDP-glucose + H2O + 2 NAD+ <=> UDP-glucuronate + 2 NADH + 2 H+ (R00286, EC 1.1.1.22). Catalysed by UDPglucose 6-dehydrogenase: Ana3638_07880.
UDP-N-acetyl-alpha-D-glucosamine <=> UDP-N-acetyl-D-mannosamine (R00420, EC 5.1.3.14). Catalysed by UDP-N-acetylglucosamine 2-epimerase (non-hydrolysing): Ana3638_09975.
N-Acetylneuraminate => N-Acetyl-D-mannosamine. N-Acetylneuraminate <=> N-Acetyl-D-mannosamine + Pyruvate (R01811, EC 4.1.3.3). Catalysed by N-acetylneuraminate lyase: Ana3638_18190.

## Modules complete in this genome
dTDP-L-Rha biosynthesis, Glc-1P => dTDP-L-Rha (M00793)
